Phenylalanine metabolism in Lactobacillus paraplantarum D2 1
Subsystem of AGORA2 Lactobacillus paraplantarum D2 1, a genome-scale metabolic model of Lactobacillus paraplantarum D2 1, version 2.01. It holds 8 reactions and 12 genes.
Reactions are grouped by the subsystem they have in other AGORA2 strains.

1. 3-deoxy-D-arabino-heptulosonate 7-phosphate synthetase (DDPA), EC 4.1.2.15
   D-Erythrose 4-phosphate + H2O + Phosphoenolpyruvate -> 2-Dehydro-3-deoxy-D-arabino-heptonate 7-phosphate + phosphate  (cytoplasm)
   Genes: unknown genes and LPPLD21_RS10280

2. 3-dehydroquinate synthase (DHQS), EC 4.2.3.4
   2-Dehydro-3-deoxy-D-arabino-heptonate 7-phosphate -> 3-Dehydroquinate + phosphate  (cytoplasm)
   Genes: LPPLD21_RS10285

3. 3-dehydroquinate dehydratase, irreversible (DHQTi), EC 4.2.1.10
   3-Dehydroquinate -> 3-Dehydroshikimate + H2O  (cytoplasm)
   Genes: LPPLD21_RS12105 or LPPLD21_RS11180

4. shikimate dehydrogenase (SHK3Dr), EC 1.1.1.25
   3-Dehydroshikimate + H+ + NADPH <-> NADP+ + Shikimate  (cytoplasm)
   Genes: LPPLD21_RS10275 or LPPLD21_RS11205 or LPPLD21_RS11185 or LPPLD21_RS11200

5. shikimate kinase (SHKK), EC 2.7.1.71
   ATP + Shikimate -> ADP + H+ + Shikimate 5-phosphate  (cytoplasm)
   Genes: LPPLD21_RS02445

6. 3-phosphoshikimate 1-carboxyvinyltransferase (PSCVT), EC 2.5.1.19
   Phosphoenolpyruvate + Shikimate 5-phosphate <-> 5-O-(1-Carboxyvinyl)-3-phosphoshikimate + phosphate  (cytoplasm)
   Genes: LPPLD21_RS02455

7. chorismate synthase (CHORS), EC 4.2.3.5
   5-O-(1-Carboxyvinyl)-3-phosphoshikimate -> chorismate + phosphate  (cytoplasm)
   Genes: LPPLD21_RS02465

8. Phenylalanine Transaminase (PHETA1), EC 2.6.1.1, 2.6.1.42, 2.6.1.5, 2.6.1.57, 2.6.1.58, 2.6.1.9
   2-Oxoglutarate + L-phenylalanine <-> L-glutamate + keto-phenylpyruvate  (cytoplasm)
   Genes: LPPLD21_RS09135 and unknown gene